Organism: Secundilactobacillus collinoides. Proteins placed by automatic annotation (unreviewed entries).

Sub-pathway: protein N(6)-(lipoyl)lysine from octanoyl-[acyl-carrier-protein]
Step 2 of 2: lipoyl synthase (EC 2.8.1.8). Genes: lipA (TY91_04875, A0A161V722)
  [[Fe-S] cluster scaffold protein carrying a second [4Fe-4S](2+) cluster] + N(6)-octanoyl-L-lysyl-[protein] + 2 oxidized [2Fe-2S]-[ferredoxin] + 2 S-adenosyl-L-methionine + 4 H(+) = [[Fe-S] cluster scaffold protein] + N(6)-[(R)-dihydrolipoyl]-L-lysyl-[protein] + 4 Fe(3+) + 2 hydrogen sulfide + 2 5'-deoxyadenosine + 2 L-methionine + 2 reduced [2Fe-2S]-[ferredoxin] [RHEA:16585]

Pathway: protein lipoylation via endogenous pathway (protein modification) in Secundilactobacillus collinoides.
